GDP-L-fucose biosynthesis via de novo pathway in Mycobacterium pseudokansasii

Class: Nucleotide-sugar biosynthesis. Proteins placed by automatic annotation (unreviewed entries).

Sub-pathway: GDP-L-fucose from GDP-alpha-D-mannose
Step 2 of 2: GDP-L-fucose synthase (EC 1.1.1.271). Genes: fcl (LAUMK142_01802, A0A498QQC7)
  GDP-beta-L-fucose + NADP(+) = GDP-4-dehydro-alpha-D-rhamnose + NADPH + H(+) [RHEA:18885]
